Malonyl-CoA biosynthesis in Paenirhodobacter hankyongi

Class: Lipid metabolism. Proteins placed by automatic annotation (unreviewed entries).

Sub-pathway: malonyl-CoA from acetyl-CoA
Step 1 of 1: biotin carboxylase (EC 6.3.4.14). Genes: accC (DYS74_09375, A0A421BQ68)
  N(6)-biotinyl-L-lysyl-[protein] + hydrogencarbonate + ATP = N(6)-carboxybiotinyl-L-lysyl-[protein] + ADP + phosphate + H(+) [RHEA:13501]
Step 1 of 1: acetyl-CoA carboxytransferase (EC 2.1.3.15). Genes: accD (DYS74_02540, A0A421BVH0), accA (DYS74_00675, A0A421BX22)
  N(6)-carboxybiotinyl-L-lysyl-[protein] + acetyl-CoA = N(6)-biotinyl-L-lysyl-[protein] + malonyl-CoA [RHEA:54728]
